Pantothenate/CoA biosynthesis in Metabacillus sediminilitoris DSL-17

Genome GCF_009720625.1 (Bacilli); 7 of 13 orthologous groups present.

- PanB, Ketopantoate hydroxymethyltransferase (COG0413; EC 2.1.2.11): GMB29_RS16420 (WP_136351057.1, 279 aa)
  (6R)-5,10-methylene-5,6,7,8-tetrahydrofolate + 3-methyl-2-oxobutanoate + H2O = 2-dehydropantoate + (6S)-5,6,7,8-tetrahydrofolate
- PanE, Ketopantoate reductase (COG1893; EC 1.1.1.169): GMB29_RS13930 (WP_136354526.1, 309 aa), GMB29_RS17955 (WP_136351338.1, 297 aa)
  (R)-pantoate + NADP(+) = 2-dehydropantoate + NADPH + H(+)
- PanD, Aspartate 1-decarboxylase (COG0853; EC 4.1.1.11): GMB29_RS16410 (WP_136351055.1, 127 aa)
  L-aspartate + H(+) = beta-alanine + CO2
- PanC, Pantothenate synthetase (pantoate--beta-alanine ligase, AMP-forming) (COG0414; EC 6.3.2.1): GMB29_RS16415 (WP_136351056.1, 282 aa)
  (R)-pantoate + beta-alanine + ATP = (R)-pantothenate + AMP + diphosphate + H(+)
- CoaBC, Phosphopantothenoylcysteine synthetase (COG0452; EC 4.1.1.36;EC 6.3.2.5): GMB29_RS17670 (WP_136351290.1, 404 aa)
  N-[(R)-4-phosphopantothenoyl]-L-cysteine + H(+) = (R)-4'-phosphopantetheine + CO2; (R)-4'-phosphopantothenate + L-cysteine + CTP = N-[(R)-4-phosphopantothenoyl]-L-cysteine + CMP + diphosphate + H(+)
- CoaD, Phosphopantetheine adenylyltransferase (COG0669; EC 2.7.7.3): GMB29_RS18005 (WP_136351346.1, 159 aa)
  (R)-4'-phosphopantetheine + ATP + H(+) = 3'-dephospho-CoA + diphosphate
- CoaE, Dephospho-CoA kinase (COG0237; EC 2.7.1.24): GMB29_RS20805 (WP_136352003.1, 197 aa)
  3'-dephospho-CoA + ATP = ADP + CoA + H(+)
Not found in this genome: GadA (COG0076), aPPS (COG1701), CoaA (COG1072), PanK (COG5146), PoK (COG1829), CAB4 (COG1019)
